Organism: Micromonospora lupini str. Lupac 08. Proteins placed by automatic annotation (unreviewed entries).

Member: galactokinase (EC 2.7.1.6). Genes: galK (MILUP08_40845, I0KWI7)
  alpha-D-galactose + ATP = alpha-D-galactose 1-phosphate + ADP + H(+) [RHEA:13553]
Member: UDP-glucose--hexose-1-phosphate uridylyltransferase (EC 2.7.7.12). Genes: galT (MILUP08_46167, I0LBS5)
  alpha-D-galactose 1-phosphate + UDP-alpha-D-glucose = alpha-D-glucose 1-phosphate + UDP-alpha-D-galactose [RHEA:13989]
Member: UDP-glucose 4-epimerase (EC 5.1.3.2). Genes: galE (MILUP08_40846, I0KWI8)
  UDP-alpha-D-glucose = UDP-alpha-D-galactose [RHEA:22168]

Pathway: galactose metabolism (carbohydrate metabolism) in Micromonospora lupini str. Lupac 08.
